# RNA biosynthesis > RNA polymerase II-dependent transcription > transcription co-activation > MEDIATOR complex > regulatory kinase module > component CDK8

Organism: Miscanthus sinensis
Source: MapMan bin assignment (PLAZA 5.0)

Genes assigned to this bin (2):
- Misin01G264400
- Misin02G255400

Identifier: 15.3.4.4.4.3
Parent bin: RNA biosynthesis > RNA polymerase II-dependent transcription > transcription co-activation > MEDIATOR complex > regulatory kinase module
